# Ascorbate and aldarate metabolism - Bubalus kerabau (carabao)
KEGG pathway bke00053
Organism: Bubalus kerabau (carabao) (Eukaryotes > Animals > Mammals > Artiodactyla)
Genes are placed on KEGG's reference pathway by orthology. The organism may not use every step.
Only part of this genome's gene assignments is listed here.
Class: Metabolism > Carbohydrate metabolism

Ascorbate biosynthesis, animals, glucose-1P => ascorbate (module M00129, complete in this genome)
1. D-Glucose 1-phosphate => UDP-glucose. UTP + D-Glucose 1-phosphate <=> Diphosphate + UDP-glucose (R00289, EC 2.7.7.9). Catalysed by UTP--glucose-1-phosphate uridylyltransferase: UGP2 (129623234).
2. UDP-glucose => UDP-glucuronate. UDP-glucose + H2O + 2 NAD+ <=> UDP-glucuronate + 2 NADH + 2 H+ (R00286, EC 1.1.1.22). Catalysed by UDPglucose 6-dehydrogenase: UGDH (129657784), 129658056.
3. UDP-glucuronate <=> beta-D-Glucuronoside. UDP-glucuronate + ROH <=> UDP + beta-D-Glucuronoside (R01383, EC 2.4.1.17). Catalysed by glucuronosyltransferase: 129657254, 129657939.
4. beta-D-Glucuronoside => D-Glucuronate. H2O + beta-D-Glucuronoside <=> D-Glucuronate + Alcohol (R01478, EC 3.2.1.31). Catalysed by beta-glucuronidase: GUSB (129638024); klotho: KL (129624104).
5. D-Glucuronate <=> L-Gulonate. L-Gulonate + NADP+ <=> D-Glucuronate + NADPH + H+ (R01481, EC 1.1.1.2). Catalysed by alcohol dehydrogenase (NADP+): AKR1A1 (129655518).
6. L-Gulonate <=> L-Gulono-1,4-lactone. L-Gulono-1,4-lactone + H2O <=> L-Gulonate (R02933, EC 3.1.1.17). Catalysed by gluconolactonase: RGN (129638711).
7. L-Gulono-1,4-lactone => Ascorbate. L-Gulono-1,4-lactone + Oxygen <=> L-xylo-Hexulonolactone + Hydrogen peroxide (R03184, EC 1.1.3.8). Catalysed by L-gulonolactone oxidase: 129650993. Then: Ascorbate <=> L-xylo-Hexulonolactone (R00647). Non-enzymatic. Alternatively: L-Gulono-1,4-lactone + Oxygen <=> Ascorbate + Hydrogen peroxide (R10053, EC 1.1.3.8). Catalysed by L-gulonolactone oxidase: 129650993.

Further reactions
  myo-Inositol => D-Glucuronate. myo-Inositol + Oxygen <=> D-Glucuronate + H2O (R01184, EC 1.13.99.1). Catalysed by inositol oxygenase: MIOX (129641271).
  UDP-glucuronate => D-Glucuronate. UDP-glucuronate + H2O <=> UDP + D-Glucuronate (R08615, EC 2.4.1.17). Catalysed by glucuronosyltransferase: 129657254, 129657939.
  D-Glucuronolactone <=> D-Glucarate. D-Glucuronolactone + NAD+ + 2 H2O <=> D-Glucarate + NADH + H+ (R02957, EC 1.2.1.3). Catalysed by aldehyde dehydrogenase (NAD+): ALDH2 (129630135), ALDH3A2 (129649208), ALDH1B1 (129650278); aldehyde dehydrogenase family 9 member A1: ALDH9A1 (129656568); aldehyde dehydrogenase family 7 member A1: ALDH7A1 (129629016).
  2,5-Dioxopentanoate <=> 2-Oxoglutarate. 2,5-Dioxopentanoate + NADP+ + H2O <=> 2-Oxoglutarate + NADPH + H+ (R00264, EC 1.2.1.3). Catalysed by aldehyde dehydrogenase (NAD+): ALDH2, ALDH3A2, ALDH1B1.

Modules complete in this genome
  Ascorbate biosynthesis, animals, glucose-1P => ascorbate (M00129)
